Pathway: C-type lectin receptor signaling pathway - Cinclus cinclus (white-throated dipper)
KEGG pathway ccic04625
Organism: Cinclus cinclus (white-throated dipper) (Eukaryotes > Animals > Birds > Passeriformes)
Genes are placed on KEGG's reference pathway by orthology. The organism may not use every step.
Only part of this genome's gene assignments is listed here.
Class: Organismal Systems > Immune system

Interactions and regulation (reference wiring, genes placed by orthology)
  LSP1 indirectly activates HRAS group (HRAS, KRAS, NRAS, MRAS, RRAS2) by phosphorylation.
  HRAS group activates RAF1.
  RAF1 activates RELA by phosphorylation.
  RELA induces expression of IL12A/IL12B/134044177 [IL12B] and IL1B.
  Calcium cation activates CALM2/CALM1/134043293 [CALM].
  CALM2/CALM1/134043293 [CALM] activates PPP3CA group (PPP3CA, PPP3CB, PPP3CC, PPP3R1).
  PPP3CA group activates NFATC1/NFATC2/NFATC3 by dephosphorylation.
  NFATC1/NFATC2/NFATC3 induces expression of IL10, EGR2/EGR3 and PTGS2.
  FCER1G binds SYK.
  SYK activates CARD9.
  CARD9 binds BCL10.
  BCL10 binds MRPL54/MALT1.
  CBLB inhibits SYK by ubiquitination.
  SYK activates PLCG2.
  SYK binds PTPN11.
  SYK indirectly activates MAP3K14 by phosphorylation.
  PLCG2 activates D-myo-Inositol 1,4,5-trisphosphate and Diacylglycerol.
  D-myo-Inositol 1,4,5-trisphosphate activates ITPR1/ITPR2/ITPR3.
  MAP3K14 activates CHUK by phosphorylation.
  CHUK activates NFKB2 by phosphorylation.
  PRKCD activates MAPK1.
  PRKCD activates CARD9 by phosphorylation.
  MAPK1 indirectly activates Hydrogen peroxide/Hydroxyl radical.
  The complex of CARD9 + BCL10 + MRPL54/MALT1 activates the complex of IKBKG + CHUK/IKBKB, MAPK11 group (MAPK11, MAPK12, MAPK13, MAPK14), MAPK10/MAPK8/MAPK9 and MAPK1.
  MAPK1 activates JUN by phosphorylation.
  MAPK10/MAPK8/MAPK9 activates JUN by phosphorylation.
  MAPK11 group activates JUN by phosphorylation.
  The complex of IKBKG + CHUK/IKBKB phosphorylates NFKBIA.
  NFKBIA dissociates from the complex of NFKB1 + RELA.
  The complex of CARD9 + BCL10 + MRPL54/MALT1 activates 134047130 [CASP8]/134047475 [CASP8], the complex of IKBKG + CHUK/IKBKB, MAPK11 group, MAPK10/MAPK8/MAPK9 and MAPK1.
  The complex of IKBKG + CHUK/IKBKB phosphorylates NFKBIA.
  NFKBIA dissociates from the complex of NFKB1 + RELA.
  IKBKG binds CHUK/IKBKB.
  RELA binds NFKB1.
  JUN induces expression of IL12A/IL12B/134044177 [IL12B].
  The complex of NFKB1 + RELA induces expression of IL1B, 134057092 [TNF], IL6, IL12A/IL12B/134044177 [IL12B], IL10 and IL23A.
  LSP1 binds ARHGEF12.
  LSP1 indirectly activates SRC.
  ARHGEF12 activates HRAS group and RHOA.
  RHOA indirectly activates PAK1.
  PAK1 activates RAF1 by phosphorylation.
  RAF1 binds KSR1 and PLK3.
  SRC activates RAF1 by phosphorylation.
  MAPKAPK2 activates LSP1 by phosphorylation.
  LSP1 binds IKBKE and CYLD/134043659 [CYLD].
  IKBKE activates STAT1 by phosphorylation.
  IKBKE inhibits CYLD/134043659 [CYLD] by phosphorylation.
  CYLD/134043659 [CYLD] inhibits 134055866 [BCL3].
  The complex of NFKB1 + RELA induces expression of IL6, IL10 and IL12A/IL12B/134044177 [IL12B].
  134055488 [IRF9] binds STAT1.
  STAT1 binds STAT2.
  The complex of NFKB1 + RELA induces expression of IL6, IL23A, IL1B and 134057092 [TNF].
  The complex of STAT2 + STAT1 + 134055488 [IRF9] induces expression of IL17D.
  The complex of CARD9 + BCL10 + MRPL54/MALT1 activates the complex of IKBKG + CHUK/IKBKB.
  The complex of CARD9 + BCL10 + MRPL54/MALT1 indirectly activates PIK3CB group (PIK3CB, PIK3CA, PIK3CD, PIK3R3, PIK3R2, PIK3R1).
  PIK3CB group indirectly activates AKT3/AKT1.
  AKT3/AKT1 activates MDM2 by phosphorylation.
  The complex of IKBKG + CHUK/IKBKB phosphorylates NFKBIA.
  NFKBIA dissociates from the complex of NFKB1 + RELA.
  MDM2 binds IRF1.
  134055866 [BCL3] binds NFKB1.
  The complex of 134055866 [BCL3] + NFKB1 induces expression of IL10.
  The complex of 134055866 [BCL3] + NFKB1 represses expression of IL6, IL12A/IL12B/134044177 [IL12B] and IL23A.
  The complex of MDM2 + IRF1 represses expression of IL12A/IL12B/134044177 [IL12B].
  The complex of CARD9 + BCL10 + MRPL54/MALT1 activates the complex of IKBKG + CHUK/IKBKB.
  NFKB1 binds RELA.
  The complex of NFKB1 + RELA induces expression of IL6, IL23A, IL12A/IL12B/134044177 [IL12B] and IL1B.
  NFATC1/NFATC2/NFATC3 induces expression of IL17D.

Genes
  PIK3CB (134047620): (RefSeq) phosphatidylinositol 4,5-bisphosphate 3-kinase catalytic subunit beta isoform [K00922; EC 2.7.1.153]
  PIK3CA (134047947): (RefSeq) phosphatidylinositol 4,5-bisphosphate 3-kinase catalytic subunit alpha isoform [K00922; EC 2.7.1.153]
  PIK3CD (134052955): (RefSeq) phosphatidylinositol 4,5-bisphosphate 3-kinase catalytic subunit delta isoform isoform X1 [K00922; EC 2.7.1.153]
  CALM2 (134042664): calmodulin [K02183]
  134043293: calmodulin [K02183]
  CALM1 (134045631): calmodulin [K02183]
  NFKB1 (134044035): nuclear factor NF-kappa-B p105 subunit [K02580]
  PIK3R3 (134046964): phosphoinositide-3-kinase regulatory subunit alpha/beta/delta [K02649]
  PIK3R2 (134054260): phosphoinositide-3-kinase regulatory subunit alpha/beta/delta [K02649]
  PIK3R1 (134057041): phosphoinositide-3-kinase regulatory subunit alpha/beta/delta [K02649]
  HRAS (134044786): GTPase HRas [K02833]
  134057092: tumor necrosis factor superfamily, member 2 [K03156]
  PPP3CA (134044557): (RefSeq) protein phosphatase 3 catalytic subunit alpha isoform X1 [K04348; EC 3.1.3.16]
  PPP3CB (134046459): (RefSeq) serine/threonine-protein phosphatase 2B catalytic subunit beta isoform isoform X1 [K04348; EC 3.1.3.16]
  PPP3CC (134054802): (RefSeq) serine/threonine-protein phosphatase 2B catalytic subunit gamma isoform isoform X1 [K04348; EC 3.1.3.16]
  RAF1 (134048804): (RefSeq) RAF proto-oncogene serine/threonine-protein kinase isoform X1 [K04366; EC 2.7.11.1]
  MAPK1 (134050762): (RefSeq) mitogen-activated protein kinase 1 [K04371; EC 2.7.11.24]
  134047130: caspase-8-like [K04398; EC 3.4.22.61]
  134047475: caspase-8-like [K04398; EC 3.4.22.61]
  PAK1 (134056946): (RefSeq) serine/threonine-protein kinase PAK 1 isoform X1 [K04409; EC 2.7.11.1]
  MAPK10 (134044593): (RefSeq) mitogen-activated protein kinase 10 isoform X1 [K04440; EC 2.7.11.24]
  MAPK8 (134046418): (RefSeq) mitogen-activated protein kinase 8 isoform X1 [K04440; EC 2.7.11.24]
  MAPK9 (134049730): (RefSeq) mitogen-activated protein kinase 9 isoform X1 [K04440; EC 2.7.11.24]
  MAPK11 (134043034): (RefSeq) mitogen-activated protein kinase 11 [K04441; EC 2.7.11.24]
  MAPK12 (134043510): (RefSeq) mitogen-activated protein kinase 12 isoform X1 [K04441; EC 2.7.11.24]
  MAPK13 (134054227): (RefSeq) mitogen-activated protein kinase 13 isoform X1 [K04441; EC 2.7.11.24]
  MAPK14 (134054228): (RefSeq) mitogen-activated protein kinase 14 isoform X1 [K04441; EC 2.7.11.24]
  MAPKAPK2 (134054057): (RefSeq) MAP kinase-activated protein kinase 2 [K04443; EC 2.7.11.1]
  NFATC1 (134052963): nuclear factor of activated T-cells, cytoplasmic 1 [K04446]
  JUN (134046680): transcription factor AP-1 [K04448]
  AKT3 (134042645): (RefSeq) RAC-gamma serine/threonine-protein kinase [K04456; EC 2.7.11.1]
  AKT1 (134045155): (RefSeq) RAC-alpha serine/threonine-protein kinase [K04456; EC 2.7.11.1]
  MAP3K14 (134053143): (RefSeq) mitogen-activated protein kinase kinase kinase 14 [K04466; EC 2.7.11.25]
  CHUK (134046469): (RefSeq) inhibitor of nuclear factor kappa-B kinase subunit alpha [K04467; EC 2.7.11.10]
  NFKB2 (134046346): nuclear factor of kappa light polypeptide gene enhancer in B-cells 2 [K04469]
  RHOA (134048567): Ras homolog gene family, member A [K04513]
  IL1B (134054759): interleukin 1 beta [K04519]
  134055488: interferon regulatory factor 9 [K04693]
  NFKBIA (134045063): NF-kappa-B inhibitor alpha [K04734]
  RELA (134055640): transcription factor p65 [K04735]
  ITPR1 (134048833): inositol 1,4,5-triphosphate receptor type 1 [K04958]
  ITPR2 (134043475): inositol 1,4,5-triphosphate receptor type 2 [K04959]
  ITPR3 (134054167): inositol 1,4,5-triphosphate receptor type 3 [K04960]
  IL6 (134049376): interleukin 6 [K05405]
  IL12A (134047956): interleukin 12A [K05406]
  134044177: interleukin 12B [K05425]
  IL12B (134049694): interleukin 12B [K05425]
  IL23A (134054849): interleukin 23 subunit alpha [K05426]
  IL10 (134054115): interleukin 10 [K05443]
  IL17D (134057679): interleukin 17D [K05492]
  SRC (134051552): (RefSeq) proto-oncogene tyrosine-protein kinase Src [K05704; EC 2.7.10.2]
  SYK (134056370): (RefSeq) tyrosine-protein kinase SYK [K05855; EC 2.7.10.2]
  PLCG2 (134048513): (RefSeq) 1-phosphatidylinositol 4,5-bisphosphate phosphodiesterase gamma-2 isoform X1 [K05859; EC 3.1.4.11]
  PRKCD (134048568): (RefSeq) protein kinase C delta type isoform X1 [K06068; EC 2.7.11.13]
  PPP3R1 (134042768): serine/threonine-protein phosphatase 2B regulatory subunit [K06268]
  MDM2 (134043553): (RefSeq) E3 ubiquitin-protein ligase Mdm2 isoform X1 [K06643; EC 2.3.2.27]
  IKBKB (134054593): (RefSeq) inhibitor of nuclear factor kappa-B kinase subunit beta isoform X1 [K07209; EC 2.7.11.10]
  IKBKG (134055638): inhibitor of nuclear factor kappa-B kinase subunit gamma [K07210]
  IKBKE (134054043): (RefSeq) inhibitor of nuclear factor kappa-B kinase subunit epsilon [K07211; EC 2.7.11.10]
  PTPN11 (134051144): (RefSeq) tyrosine-protein phosphatase non-receptor type 11 isoform X1 [K07293; EC 3.1.3.48]
  BCL10 (134046841): B-cell CLL/lymphoma 10 [K07368]
  MRPL54 (134054288): mucosa-associated lymphoid tissue lymphoma translocation protein 1 [K07369; EC 3.4.22.-]
  MALT1 (134056628): mucosa-associated lymphoid tissue lymphoma translocation protein 1 [K07369; EC 3.4.22.-]
  ARHGEF12 (134053656): Rho guanine nucleotide exchange factor 12 [K07532]
  KRAS (134043476): GTPase KRas [K07827]
  NRAS (134054233): GTPase NRas [K07828]
  RRAS2 (134044860): Ras-related protein R-Ras2 [K07830]
  MRAS (134047145): Ras-related protein M-Ras [K07831]
  FCER1G (134055301): high affinity immunoglobulin epsilon receptor subunit gamma [K07983]
  134043659: ubiquitin carboxyl-terminal hydrolase CYLD-like [K08601; EC 3.4.19.12]
  CYLD (134048200): (RefSeq) ubiquitin carboxyl-terminal hydrolase CYLD isoform X1 [K08601; EC 3.4.19.12]
  PLK3 (134046732): (RefSeq) serine/threonine-protein kinase PLK3 [K08862; EC 2.7.11.21]
  134055866: B-cell CLL/lymphoma 3 protein [K09258]
  IRF1 (134049689): interferon regulatory factor 1 [K09444]
  STAT1 (134052358): signal transducer and activator of transcription 1 [K11220]
  STAT2 (134054881): signal transducer and activator of transcription 2 [K11221]
  PTGS2 (134046768): (RefSeq) prostaglandin G/H synthase 2 [K11987; EC 1.14.99.1]
  EGR2 (134046314): early growth response protein 2 [K12496]
  EGR3 (134054772): early growth response protein 3 [K12497]
  CARD9 (134051613): caspase recruitment domain-containing protein 9 [K12794]
  LSP1 (134044924): lymphocyte-specific protein 1 [K14957]
  KSR1 (134052512): kinase suppressor of Ras 1 [K14958]
  NFATC2 (134051192): nuclear factor of activated T-cells, cytoplasmic 2 [K17332]
  NFATC3 (134048177): nuclear factor of activated T-cells, cytoplasmic 3 [K17333]
  CBLB (134055677): (RefSeq) E3 ubiquitin-protein ligase CBL-B isoform X1 [K22517; EC 2.3.2.27]
